# Phenylalanine metabolism - Rhodobacter xanthinilyticus
KEGG pathway rhp00360
Organism: Rhodobacter xanthinilyticus (Prokaryotes > Bacteria > Alphaproteobacteria > Rhodobacter)
The steps and any description are KEGG's general ones. This genome's genes are matched to them by orthology.
Class: Metabolism > Amino acid metabolism

Reactions
- trans-Cinnamate => cis-3-(3-Carboxyethenyl)-3,5-cyclohexadiene-1,2-diol. trans-Cinnamate + Oxygen + NADH + H+ <=> cis-3-(3-Carboxyethenyl)-3,5-cyclohexadiene-1,2-diol + NAD+ (R06783, EC 1.14.12.19). Catalysed by 3-phenylpropionate/trans-cinnamate dioxygenase ferredoxin reductase component: LPB142_14215.
- 2-(1,2-Epoxy-1,2-dihydrophenyl)acetyl-CoA <=> 2-Oxepin-2(3H)-ylideneacetyl-CoA (R09837, EC 5.3.3.18). Catalysed by 2-(1,2-epoxy-1,2-dihydrophenyl)acetyl-CoA isomerase: LPB142_03170.
- 3-Oxo-5,6-dehydrosuberyl-CoA => 5-Carboxy-2-pentenoyl-CoA. 3-Oxo-5,6-dehydrosuberyl-CoA + CoA <=> 5-Carboxy-2-pentenoyl-CoA + Acetyl-CoA (R09839, EC 2.3.1.223). Catalysed by 2-(1,2-epoxy-1,2-dihydrophenyl)acetyl-CoA isomerase: LPB142_03170.
- (3S)-3-Hydroxyadipyl-CoA => 3-Oxoadipyl-CoA. (3S)-3-Hydroxyadipyl-CoA + NAD+ <=> 3-Oxoadipyl-CoA + NADH + H+ (R06941, EC 1.1.1.157). Catalysed by 3-hydroxybutyryl-CoA dehydrogenase: LPB142_14020.
- Phenylpropanoate => cis-3-(Carboxy-ethyl)-3,5-cyclo-hexadiene-1,2-diol. Phenylpropanoate + Oxygen + NADH + H+ <=> cis-3-(Carboxy-ethyl)-3,5-cyclo-hexadiene-1,2-diol + NAD+ (R06782, EC 1.14.12.19). Catalysed by 3-phenylpropionate/trans-cinnamate dioxygenase ferredoxin reductase component: LPB142_14215.
- Phenylpyruvate <=> L-Phenylalanine. L-Phenylalanine + 2-Oxoglutarate <=> Phenylpyruvate + L-Glutamate (R00694, EC 2.6.1.1, 2.6.1.9). Catalysed by aspartate aminotransferase: LPB142_02495, LPB142_05265; aspartate aminotransferase: LPB142_16645; histidinol-phosphate aminotransferase: LPB142_05115, LPB142_15220.
- D-Phenylalanine => Phenylpyruvate. D-Phenylalanine + H2O + Quinone <=> Phenylpyruvate + Ammonia + Hydroquinone (R01374, EC 1.4.5.1). Catalysed by D-amino-acid dehydrogenase: LPB142_02545, LPB142_12110.
- D-Phenylalanine <=> Phenylpyruvate. D-Phenylalanine + 2-Oxoglutarate <=> Phenylpyruvate + D-Glutamate (R01582, EC 2.6.1.21). Catalysed by D-alanine transaminase: LPB142_02995.
- L-Phenylalanine => 2-Phenylacetamide. L-Phenylalanine + Oxygen <=> 2-Phenylacetamide + CO2 (R00698, EC 1.11.1.21). Catalysed by catalase-peroxidase: LPB142_12085.

Compounds on the reference map, across all species
Pyruvate; Acetyl-CoA; Succinate; L-Phenylalanine; L-Tyrosine; Acetaldehyde; Succinyl-CoA; Fumarate; Phenylpyruvate; trans-Cinnamate; Benzoyl-CoA; Phenylacetyl-CoA; 2-Hydroxy-2,4-pentadienoate; Phenylacetaldehyde; 4-Hydroxyphenylacetate; 3-(2-Hydroxyphenyl)propanoate; trans-2-Hydroxycinnamate; alpha-Oxo-benzeneacetic acid; 3-Oxoadipyl-CoA; D-Phenylalanine; 2-Phenylacetamide; 2-Hydroxy-3-phenylpropenoate; N-Acetyl-L-phenylalanine; 4-Hydroxy-2-oxopentanoate; 3-(2,3-Dihydroxyphenyl)propanoate; Phenylacetylglutamine; 2-Hydroxy-6-oxonona-2,4-diene-1,9-dioate; Phenethylamine; 3-Hydroxyphenylacetate; Phenylacetylglycine; Phenyllactate; Phenylpropanoate; 2-Hydroxyphenylacetate; Phenylethyl alcohol; 2,6-Dihydroxyphenylacetate; Phenylacetic acid; 3-(3-Hydroxyphenyl)propanoic acid; cis-3-(Carboxy-ethyl)-3,5-cyclo-hexadiene-1,2-diol; trans-3-Hydroxycinnamate; cis-3-(3-Carboxyethenyl)-3,5-cyclohexadiene-1,2-diol; trans-2,3-Dihydroxycinnamate; 2-Hydroxy-6-ketononatrienedioate; 5-Carboxy-2-pentenoyl-CoA; (3S)-3-Hydroxyadipyl-CoA; Phenylglyoxylyl-CoA; 3-Oxo-5,6-dehydrosuberyl-CoA; 3-Oxo-5,6-dehydrosuberyl-CoA semialdehyde; 2-Oxepin-2(3H)-ylideneacetyl-CoA; 2-(1,2-Epoxy-1,2-dihydrophenyl)acetyl-CoA

Related pathways
- Glycolysis / Gluconeogenesis; Citrate cycle (TCA cycle); Tyrosine metabolism; Benzoate degradation; Phenylalanine, tyrosine and tryptophan biosynthesis
